A KEGG organism pathway
Organism: Streptomyces vietnamensis (Prokaryotes > Bacteria > Actinomycetota > Streptomyces)
Derived from the reference map by orthology, which does not show that the pathway is active here.

Reactions
* Dolichyl phosphate D-mannose + [Protein]-L-serine => (Man)1 (Ser/Thr)1. Dolichyl phosphate D-mannose + [Protein]-L-serine <=> Dolichyl phosphate + G13027 (R07620, EC 2.4.1.109). Catalysed by dolichyl-phosphate-mannose-protein mannosyltransferase: SVTN_15605.

This pathway is Mannose type O-glycan biosynthesis - Streptomyces vietnamensis.
KEGG pathway svt00515
Class: Metabolism > Glycan biosynthesis and metabolism

Biosynthesis of mammalian O-mannosyl glycans is initiated by the transfer of mannose from mannose-P-Dol to serine or threonine residue, followed by extensions with N-acetylglucosamine (GlcNAc) and galactose (Gal) to generate core M1, M2 and M3 glycans. Core M1 and M2 glycans can then be further attached by fucose residues, sialic acid terminals and sulfatded glucuroinc acid terminals. Core M3 glycan is involved in the synthesis of alpha-dystroglycan, a heavily glycosylated protein found in muscle and brain tissues. Core M3 glycan contains a tandem repeat of ribitol 5-phosphate (Rbo5P) and -alpha3-GlcA-beta3-Xyl- repeating structures. Defects of genes encoding core glycans and modified core M3 glycans are associated with various congenital diseases, such as muscular dystrophies caused by reduced O-mannosylation of alpha-dystroglycan in skeletal muscles.
